Selenocysteinyl-tRNA(Sec) biosynthesis in Williamsoniiplasma somnilux

Class: Aminoacyl-tRNA biosynthesis. Proteins placed by automatic annotation (unreviewed entries).

Sub-pathway: L-seryl-tRNA(Sec) from L-serine and tRNA(Sec)
Step 1 of 1: serine--tRNA ligase (EC 6.1.1.11). Genes: serS (ESOMN_v1c00340, A0A2K8NX64)
  tRNA(Ser) + L-serine + ATP = L-seryl-tRNA(Ser) + AMP + diphosphate + H(+) [RHEA:12292]
  tRNA(Sec) + L-serine + ATP = L-seryl-tRNA(Sec) + AMP + diphosphate + H(+) [RHEA:42580]
